AGORA2 Enterobacter hormaechei ATCC 49162: Glyoxylate and dicarboxylate metabolism
Organism: Enterobacter hormaechei ATCC 49162
10 reactions and 28 genes.

reaction | equation | compartment | EC | gene rule | PMID
2H3OGL: 2-Hydroxy-3-oxoadipate glyoxylate-lyase (carboxylating) | 2-Hydroxy-3-oxoadipate + CO2 ⇌ 2-Oxoglutarate + glyoxylate + H+ | cytosol | - | BH712_RS17290 or menD | -
GLXO1: Glyoxylate Oxidase | glyoxylate + H2O + NAD+ → 2 H+ + NADH + oxalate(2-) | cytosol | - | aldA or aldB or BH712_RS11435 or I6L63_RS02715 or gapA or BH712_RS21745 or I6L63_RS10420 | -
GLXS: Glyoxylate synthase, reversible | CoA + H+ + L-malate ⇌ Acetyl-CoA + glyoxylate + H2O | cytosol | 2.3.3.9 | 888063.3.2110_44.peg | -
FDH: Formate Dehydrogenase | Formate + NAD+ → CO2 + NADH | cytosol | 1.2.1.2 | BH712_RS02195 or (BH712_RS02185 or BH712_RS02180) or BH712_RS02190 or (BH712_RS14990 or BH712_RS14985) or BH712_RS14975 or BH712_RS14980 or BH712_RS14995 | -
GCALDDr: Glycolaldehyde dehydrogenase | glycolaldehyde + H2O + NAD+ ⇌ glycolate + 2 H+ + NADH | cytosol | 1.2.1.21 | BH712_RS02970 | -
LCARS: lacaldehyde reductase (S-propane-1,2-diol forming) | H+ + (S)-lactaldehyde + NADH ⇌ (S)-propane-1,2-diol + NAD+ | cytosol | 1.1.1.77 | fucO or fucO | -
PGLYCP: Phosphoglycolate Phosphatase | 2-phosphonatoglycolate(3-) + H2O → glycolate + phosphate | cytosol | 3.1.3.18 | gph or BH712_RS19520 | -
TRSAR: tartronate semialdehyde reductase irreversible | 2-Hydroxy-3-oxopropanoate + H+ + NADH → D-glycerate + NAD+ | cytosol | - | (BH712_RS20690 or garR) or (garR or BH712_RS20690) | -
GLYCK2: Glycerate Kinase | ATP + D-glycerate → D-Glycerate 2-phosphate + ADP + H+ | cytosol | 2.7.1.165, 2.7.1.31 | BH712_RS04035 or pdxY or BH712_RS16730 | -
TRSARry: tartronate semialdehyde reductase, NADP | 2-Hydroxy-3-oxopropanoate + H+ + NADPH ⇌ D-glycerate + NADP+ | cytosol | 1.1.1.60 | (garR or BH712_RS20690) or (BH712_RS20690 or garR) | -

Genes: BH712_RS17290, menD, BH712_RS02195, BH712_RS02185, BH712_RS02180, BH712_RS02190, BH712_RS14990, BH712_RS14985, BH712_RS14975, BH712_RS14980, BH712_RS14995, BH712_RS02970, aldA, aldB, BH712_RS11435, I6L63_RS02715, gapA, BH712_RS21745, I6L63_RS10420, 888063.3.2110_44.peg, BH712_RS04035, pdxY, BH712_RS16730, fucO, gph, BH712_RS19520, BH712_RS20690, garR